# Glyoxylate and dicarboxylate metabolism - Pseudogemmobacter blasticus
KEGG pathway rbl00630
Organism: Pseudogemmobacter blasticus (Prokaryotes > Bacteria > Alphaproteobacteria > Pseudogemmobacter)
The steps and any description are KEGG's general ones. This genome's genes are matched to them by orthology.
Class: Metabolism > Carbohydrate metabolism

## Ethylmalonyl pathway (module M00373, complete in this genome)
Step 1: Acetyl-CoA => Acetoacetyl-CoA. 2 Acetyl-CoA <=> CoA + Acetoacetyl-CoA (R00238, EC 2.3.1.9). Catalysed by acetyl-CoA C-acetyltransferase: B6K69_06800, B6K69_10430, B6K69_11420, B6K69_14710.
Step 2: Acetoacetyl-CoA => (R)-3-Hydroxybutanoyl-CoA. (R)-3-Hydroxybutanoyl-CoA + NADP+ <=> Acetoacetyl-CoA + NADPH + H+ (R01977, EC 1.1.1.36). Catalysed by acetoacetyl-CoA reductase: B6K69_10435.
Step 3: (R)-3-Hydroxybutanoyl-CoA => Crotonoyl-CoA. (R)-3-Hydroxybutanoyl-CoA <=> Crotonoyl-CoA + H2O (R03027, EC 4.2.1.55). Catalysed by 3-hydroxybutyryl-CoA dehydratase: B6K69_14600.
Step 4: Crotonoyl-CoA => (2S)-Ethylmalonyl-CoA. (2S)-Ethylmalonyl-CoA + NADP+ <=> Crotonoyl-CoA + CO2 + NADPH + H+ (R09291, EC 1.3.1.85). Catalysed by crotonyl-CoA carboxylase/reductase: B6K69_07515.
Step 5: (2S)-Ethylmalonyl-CoA <=> (2R)-Ethylmalonyl-CoA (R09979, EC 5.1.99.1). Catalysed by methylmalonyl-CoA/ethylmalonyl-CoA epimerase: B6K69_14940.
Step 6: (2R)-Ethylmalonyl-CoA <=> (2S)-Methylsuccinyl-CoA (R09292, EC 5.4.99.63). Catalysed by ethylmalonyl-CoA mutase: B6K69_07525.
Step 7: (2S)-Methylsuccinyl-CoA => 2-Methylfumaryl-CoA. (2S)-Methylsuccinyl-CoA + Electron-transferring flavoprotein <=> 2-Methylfumaryl-CoA + Reduced electron-transferring flavoprotein (R09293, EC 1.3.8.12). Catalysed by (2S)-methylsuccinyl-CoA dehydrogenase: B6K69_12755.
Step 8: 2-Methylfumaryl-CoA => L-erythro-3-Methylmalyl-CoA. L-erythro-3-Methylmalyl-CoA <=> 2-Methylfumaryl-CoA + H2O (R05076, EC 4.2.1.148). Catalysed by 2-methylfumaryl-CoA hydratase: B6K69_07610.
Step 9: L-erythro-3-Methylmalyl-CoA => Propanoyl-CoA + Glyoxylate. Propanoyl-CoA + Glyoxylate <=> L-erythro-3-Methylmalyl-CoA (R00934, EC 4.1.3.24). Catalysed by malyl-CoA/(S)-citramalyl-CoA lyase: B6K69_09750.
Step 10: Glyoxylate <=> L-Malyl-CoA. L-Malyl-CoA <=> Acetyl-CoA + Glyoxylate (R00473, EC 4.1.3.24). Catalysed by malyl-CoA/(S)-citramalyl-CoA lyase: B6K69_09750.
Step 11: L-Malyl-CoA => (S)-Malate. L-Malyl-CoA + H2O <=> (S)-Malate + CoA (R10612, EC 3.1.2.30). Catalysed by (3S)-malyl-CoA thioesterase: B6K69_07625.
Step 12: From the product of step 9: Propanoyl-CoA => (S)-Methylmalonyl-CoA. ATP + Propanoyl-CoA + HCO3- <=> ADP + Orthophosphate + (S)-Methylmalonyl-CoA (R01859, EC 6.4.1.3). Catalysed by propionyl-CoA carboxylase alpha subunit: B6K69_05525; propionyl-CoA carboxylase beta subunit: B6K69_05550.
Step 13: (S)-Methylmalonyl-CoA => (R)-Methylmalonyl-CoA. (R)-Methylmalonyl-CoA <=> (S)-Methylmalonyl-CoA (R02765, EC 5.1.99.1). Catalysed by methylmalonyl-CoA/ethylmalonyl-CoA epimerase: B6K69_14940.
Step 14: (R)-Methylmalonyl-CoA <=> Succinyl-CoA (R00833, EC 5.4.99.2). Catalysed by methylmalonyl-CoA mutase: B6K69_05510.

## Photorespiration (module M00532, partly present)
Step 1: D-Ribulose 1,5-bisphosphate => 2-Phosphoglycolate + 3-Phospho-D-glycerate. D-Ribulose 1,5-bisphosphate + Oxygen <=> 3-Phospho-D-glycerate + 2-Phosphoglycolate (R03140, EC 4.1.1.39). Catalysed by ribulose-bisphosphate carboxylase large chain: rbcL (B6K69_07370), B6K69_09495; ribulose-bisphosphate carboxylase small chain: B6K69_07375.
Step 2: 2-Phosphoglycolate => Glycolate. 2-Phosphoglycolate + H2O <=> Glycolate + Orthophosphate (R01334, EC 3.1.3.18). Catalysed by phosphoglycolate phosphatase: B6K69_00385, B6K69_09480, B6K69_15100.
Step 3: Glycolate + Oxygen <=> Glyoxylate + Hydrogen peroxide (R00475, EC 1.1.3.15). Catalysed by glycolate dehydrogenase FAD-linked subunit: B6K69_13975; glycolate dehydrogenase FAD-binding subunit: B6K69_13980; glycolate dehydrogenase iron-sulfur subunit: B6K69_13985.
Step 4: Hydrogen peroxide => Oxygen. Reaction R00009. No gene is listed for this step.
Step 5: From the product of step 3: Glyoxylate + L-Glutamate => 2-Oxoglutarate + Glycine. Glycine + 2-Oxoglutarate <=> Glyoxylate + L-Glutamate (R00372, EC 2.6.1.44). Catalysed by alanine-glyoxylate transaminase / serine-glyoxylate transaminase / serine-pyruvate transaminase: B6K69_00275.
- Alternative to step 5: Glyoxylate => Glycine. L-Alanine + Glyoxylate <=> Pyruvate + Glycine (R00369, EC 2.6.1.44). Catalysed by alanine-glyoxylate transaminase / serine-glyoxylate transaminase / serine-pyruvate transaminase: B6K69_00275.
Step 6: Glycine => L-Serine. 5,10-Methylenetetrahydrofolate + Glycine + H2O <=> Tetrahydrofolate + L-Serine (R00945, EC 2.1.2.1). Catalysed by glycine hydroxymethyltransferase: B6K69_07555, glyA (B6K69_14815).
Step 7: L-Serine + Glyoxylate <=> Hydroxypyruvate + Glycine (R00588, EC 2.6.1.45). Catalysed by alanine-glyoxylate transaminase / serine-glyoxylate transaminase / serine-pyruvate transaminase: B6K69_00275.
Step 8: Hydroxypyruvate => D-Glycerate. D-Glycerate + NAD+ <=> Hydroxypyruvate + NADH + H+ (R01388, EC 1.1.1.26, 1.1.1.81). Catalysed by glyoxylate reductase: B6K69_07040; glyoxylate/hydroxypyruvate reductase: B6K69_06980. Alternatively: D-Glycerate + NADP+ <=> Hydroxypyruvate + NADPH + H+ (R01392, EC 1.1.1.79, 1.1.1.81). Catalysed by glyoxylate/hydroxypyruvate reductase: B6K69_06980.
Step 9: D-Glycerate => 3-Phospho-D-glycerate. Reaction R01514. No gene is listed for this step.
Step 10: From the product of step 7: Glycine => Ammonia. Glycine + Tetrahydrofolate + NAD+ <=> 5,10-Methylenetetrahydrofolate + Ammonia + CO2 + NADH + H+ (R01221, EC 1.4.1.27). Catalysed by glycine cleavage system P protein (glycine dehydrogenase): B6K69_06355; dihydrolipoyl dehydrogenase: B6K69_02670, B6K69_07705; glycine cleavage system T protein (aminomethyltransferase): gcvT (B6K69_06365); glycine cleavage system H protein: B6K69_06360.

## Methylaspartate cycle (module M00740, partly present)
Step 1: Oxaloacetate + Acetyl-CoA <=> Citrate. Citrate + CoA <=> Acetyl-CoA + H2O + Oxaloacetate (R00351, EC 2.3.3.1). Catalysed by citrate synthase: B6K69_03820.
Step 2: Citrate <=> cis-Aconitate. Citrate <=> cis-Aconitate + H2O (R01325, EC 4.2.1.3). Catalysed by aconitate hydratase: B6K69_00940.
Step 3: cis-Aconitate <=> Isocitrate. Isocitrate <=> cis-Aconitate + H2O (R01900, EC 4.2.1.3). Catalysed by aconitate hydratase: B6K69_00940.
Step 4: Isocitrate => Oxalosuccinate. Isocitrate + NADP+ <=> Oxalosuccinate + NADPH + H+ (R01899, EC 1.1.1.42). Catalysed by isocitrate dehydrogenase: B6K69_02625.
Step 5: Oxalosuccinate => 2-Oxoglutarate. Oxalosuccinate <=> 2-Oxoglutarate + CO2 (R00268, EC 1.1.1.42). Catalysed by isocitrate dehydrogenase: B6K69_02625.
Step 6: 2-Oxoglutarate => L-Glutamate. L-Glutamate + NADP+ + H2O <=> 2-Oxoglutarate + Ammonia + NADPH + H+ (R00248, EC 1.4.1.3). Catalysed by glutamate dehydrogenase (NAD(P)+): B6K69_15185.
Step 7: L-Glutamate => L-threo-3-Methylaspartate. Reaction R00262. No gene is listed for this step.
Step 8: L-threo-3-Methylaspartate => Mesaconate. Reaction R03696. No gene is listed for this step.
Step 9: Mesaconate => 2-Methylfumaryl-CoA. Reaction R10904. No gene is listed for this step.
Step 10: 2-Methylfumaryl-CoA => L-erythro-3-Methylmalyl-CoA. Reaction R05076 (B6K69_07610), as in step 8 of module M00373.
Step 11: L-erythro-3-Methylmalyl-CoA => Glyoxylate. Reaction R00934 (B6K69_09750), as in step 9 of module M00373.
Step 12: Glyoxylate + Acetyl-CoA <=> L-Malyl-CoA. Reaction R00473 (B6K69_09750), as in step 10 of module M00373.
Step 13: L-Malyl-CoA => (S)-Malate. Reaction R10612 (B6K69_07625), as in step 11 of module M00373.
Step 14: (S)-Malate <=> Oxaloacetate. (S)-Malate + NAD+ <=> Oxaloacetate + NADH + H+ (R00342, EC 1.1.1.37). Catalysed by malate dehydrogenase: B6K69_07640.

## Further reactions
- (S)-Malate <=> Glyoxylate. (S)-Malate + CoA <=> Acetyl-CoA + H2O + Glyoxylate (R00472, EC 2.3.3.9). Catalysed by malate synthase: B6K69_16300.
- Formate <=> CO2. Formate + NAD+ <=> H+ + CO2 + NADH (R00519, EC 1.17.1.9). Catalysed by formate dehydrogenase major subunit: B6K69_11795; formate dehydrogenase iron-sulfur subunit: B6K69_11785; formate dehydrogenase subunit delta: B6K69_11805; formate dehydrogenase subunit gamma: B6K69_11780.
- Glycolate <=> Glyoxylate. Glycolate + NADP+ <=> Glyoxylate + NADPH + H+ (R00465, EC 1.1.1.79). Catalysed by glyoxylate/hydroxypyruvate reductase: B6K69_06980.
- Glycolate => Glyoxylate. Glycolate + Acceptor <=> Glyoxylate + Reduced acceptor (R00476, EC 1.1.99.14). Catalysed by glycolate dehydrogenase FAD-linked subunit: B6K69_13975; glycolate dehydrogenase FAD-binding subunit: B6K69_13980; glycolate dehydrogenase iron-sulfur subunit: B6K69_13985.
- Glycolate <=> Glyoxylate. Glycolate + NAD+ <=> Glyoxylate + NADH + H+ (R00717, EC 1.1.1.26). Catalysed by glyoxylate reductase: B6K69_07040.
- L-Glutamate => L-Glutamine. ATP + L-Glutamate + Ammonia <=> ADP + Orthophosphate + L-Glutamine (R00253, EC 6.3.1.2). Catalysed by glutamine synthetase: B6K69_01705, B6K69_05480, B6K69_05490, B6K69_07005, B6K69_13340.
- D-Glycerate => 2-Phospho-D-glycerate. D-Glycerate + ATP <=> 2-Phospho-D-glycerate + ADP (R08572, EC 2.7.1.165). Catalysed by glycerate 2-kinase: B6K69_13675.
- Acetate => Acetyl-CoA. ATP + Acetate + CoA <=> AMP + Diphosphate + Acetyl-CoA (R00235, EC 6.2.1.1). Catalysed by acetyl-CoA synthetase: B6K69_07125.
- 4-Hydroxy-2-oxoglutarate <=> Pyruvate + Glyoxylate (R00470, EC 4.1.3.42). Catalysed by 2-dehydro-3-deoxyphosphogluconate aldolase / (4S)-4-hydroxy-2-oxoglutarate aldolase: B6K69_00570.

## Compounds on the reference map, across all species
Oxygen; CO2; Ammonia; Pyruvate; Acetyl-CoA; L-Glutamate; 2-Oxoglutarate; Hydrogen peroxide; Acetate; Oxaloacetate; Glycine; Succinate; Glyoxylate; Formate; L-Glutamine; L-Serine; Succinyl-CoA; Propanoyl-CoA; Glycerone phosphate; Butanoyl-CoA; (S)-Malate; Citrate; Glycolate; Hydroxypyruvate; 3-Phospho-D-glycerate; Oxalate; D-Glycerate; Glycolaldehyde; Isocitrate; Oxalyl-CoA; Acetoacetyl-CoA; cis-Aconitate; meso-Tartaric acid; 2-Phospho-D-glycerate; (S)-Methylmalonyl-CoA; Formyl-CoA; Crotonoyl-CoA; Pentanoyl-CoA; (R,R)-Tartaric acid; Dihydroxyfumarate; 2-Phosphoglycolate; 4-Hydroxy-2-oxoglutarate; 2-Hydroxy-3-oxopropanoate; D-Ribulose 1,5-bisphosphate; (R)-Methylmalonyl-CoA; Ethylene glycol; Mesaconate; 3-Ethylmalate; 3-Oxalomalate; 3-Propylmalate; Formyl phosphate; 2-Hydroxy-3-oxoadipate; 2-Hydroxy-3-oxosuccinate; trans-2,3-Epoxysuccinate; (R)-3-Hydroxybutanoyl-CoA; L-threo-3-Methylaspartate; L-Malyl-CoA; L-erythro-3-Methylmalyl-CoA; 2-Methylfumaryl-CoA; N-Formylderivatives; (2S)-Ethylmalonyl-CoA; (2S)-Methylsuccinyl-CoA; (2R)-Ethylmalonyl-CoA; D-Ribulose 1-phosphate

## Modules complete in this genome
- Ethylmalonyl pathway (M00373)
- Propanoyl-CoA metabolism, propanoyl-CoA => succinyl-CoA (M00741)
- Glycine cleavage system (M00621)

## Related pathways
- Glycolysis / Gluconeogenesis; Citrate cycle (TCA cycle); Pentose phosphate pathway; Ascorbate and aldarate metabolism; Fatty acid degradation; Purine metabolism; Alanine, aspartate and glutamate metabolism; Glycine, serine and threonine metabolism; Pyruvate metabolism; Carbon fixation by Calvin cycle; Vitamin B6 metabolism; Nitrogen metabolism
